Organism: Panicum hallii
Source: MapMan bin assignment (PLAZA 5.0)

Genes assigned to this bin (1):
- Pahal.2G348700

MapMan bin: RNA biosynthesis > RNA polymerase II-dependent transcription > transcription co-activation > MEDIATOR complex > middle module > component MED4
Identifier: 15.3.4.4.2.1
Parent bin: RNA biosynthesis > RNA polymerase II-dependent transcription > transcription co-activation > MEDIATOR complex > middle module
